CDP-diacylglycerol biosynthesis in Glycomyces artemisiae

Class: Phospholipid metabolism. Proteins placed by automatic annotation (unreviewed entries).

Sub-pathway: CDP-diacylglycerol from sn-glycerol 3-phosphate
Step 3 of 3: phosphatidate cytidylyltransferase (EC 2.7.7.41). Genes: B0I28_101396 (A0A2T0UVV8)
  a 1,2-diacyl-sn-glycero-3-phosphate + CTP + H(+) = a CDP-1,2-diacyl-sn-glycerol + diphosphate [RHEA:16229]
